Pathway: Homologous recombination - Streptomyces fildesensis DSM 41987
KEGG pathway sfil03440
Organism: Streptomyces fildesensis DSM 41987 (Prokaryotes > Bacteria > Actinomycetota > Kitasatosporales)
The steps and any description are KEGG's general ones. This genome's genes are matched to them by orthology.
Only part of this genome's gene assignments is listed here.
Class: Genetic Information Processing > Replication and repair

[Genes]
- recG (ACQFX6_27840): ATP-dependent DNA helicase RecG [K03655; EC 5.6.2.4]
